Organism: Vicingus serpentipes. Proteins placed by automatic annotation (unreviewed entries).

Sub-pathway: D-glyceraldehyde 3-phosphate and glycerone phosphate from D-glucose
Step 3 of 4: 6-phosphofructokinase (EC 2.7.1.11). Genes: pfkA (FRY74_01695, A0A5C6RZ49)
  beta-D-fructose 6-phosphate + ATP = beta-D-fructose 1,6-bisphosphate + ADP + H(+) [RHEA:16109]
Step 4 of 4: fructose-bisphosphate aldolase (EC 4.1.2.13). Genes: fbaA (FRY74_05315, A0A5C6RUJ6)
  beta-D-fructose 1,6-bisphosphate = D-glyceraldehyde 3-phosphate + dihydroxyacetone phosphate [RHEA:14729]

Sub-pathway: D-glyceraldehyde 3-phosphate from glycerone phosphate
Step 1 of 1: triose-phosphate isomerase (EC 5.3.1.1). Genes: tpiA (FRY74_05060, A0A5C6RUF3)
  D-glyceraldehyde 3-phosphate = dihydroxyacetone phosphate [RHEA:18585]

Sub-pathway: pyruvate from D-glyceraldehyde 3-phosphate
Step 2 of 5: phosphoglycerate kinase (EC 2.7.2.3). Genes: pgk (FRY74_09635, A0A5C6RTM9)
  (2R)-3-phosphoglycerate + ATP = (2R)-3-phospho-glyceroyl phosphate + ADP [RHEA:14801]
Step 3 of 5: phosphoglycerate mutase (2,3-diphosphoglycerate-dependent) (EC 5.4.2.11); phosphoglycerate mutase (2,3-diphosphoglycerate-independent) (EC 5.4.2.12). Genes: gpmI (FRY74_11575, A0A5C6RPI3)
  (2R)-2-phosphoglycerate = (2R)-3-phosphoglycerate [RHEA:15901]
Step 4 of 5: phosphopyruvate hydratase (EC 4.2.1.11). Genes: eno (FRY74_06950, A0A5C6RRW2)
  (2R)-2-phosphoglycerate = phosphoenolpyruvate + H2O [RHEA:10164]
Step 5 of 5: pyruvate kinase (EC 2.7.1.40). Genes: pyk (FRY74_08995, A0A5C6RQN9)
  pyruvate + ATP = phosphoenolpyruvate + ADP + H(+) [RHEA:18157]

Pathway: glycolysis (carbohydrate degradation) in Vicingus serpentipes.
